TRNA-queuosine biosynthesis in Roseateles depolymerans

Class: tRNA modification. Proteins placed by automatic annotation (unreviewed entries).

Member: preQ1 synthase (EC 1.7.1.13). Genes: queF (RD2015_2319, A0A0U3CZM4)
  7-aminomethyl-7-carbaguanine + 2 NADP(+) = 7-cyano-7-carbaguanine + 2 NADPH + 3 H(+) [RHEA:13409]
Member: tRNA-guanosine(34) preQ1 transglycosylase (EC 2.4.2.29). Genes: tgt (RD2015_164, A0A0U3M7V6)
  7-aminomethyl-7-carbaguanine + guanosine(34) in tRNA = 7-aminomethyl-7-carbaguanosine(34) in tRNA + guanine [RHEA:24104]
Member: S-adenosylmethionine:tRNA ribosyltransferase-isomerase (EC 2.4.99.17). Genes: queA (RD2015_158, A0A0U3LIG8)
  7-aminomethyl-7-carbaguanosine(34) in tRNA + S-adenosyl-L-methionine = epoxyqueuosine(34) in tRNA + adenine + L-methionine + 2 H(+) [RHEA:32155]
Member: epoxyqueuosine reductase (EC 1.17.99.6). Genes: queG (RD2015_3167, A0A0U3N5Z8)
  epoxyqueuosine(34) in tRNA + AH2 = queuosine(34) in tRNA + A + H2O [RHEA:32159]
